# Ascorbate and aldarate metabolism - Kluyvera sp. CRP
KEGG pathway klu00053
Organism: Kluyvera sp. CRP (Prokaryotes > Bacteria > Enterobacteria > Kluyvera)
The steps and any description are KEGG's general ones. This genome's genes are matched to them by orthology.
Class: Metabolism > Carbohydrate metabolism

Ascorbate degradation, ascorbate => D-xylulose-5P (module M00550, complete in this genome)
1. Ascorbate => L-Ascorbate 6-phosphate. Protein N(pi)-phospho-L-histidine + Ascorbate <=> Protein histidine + L-Ascorbate 6-phosphate (R07671, EC 2.7.1.194). Catalysed by ascorbate PTS system EIIA or EIIAB component: ulaC (K7B04_02640), K7B04_22200; ascorbate PTS system EIIB component: ulaB (K7B04_02645), K7B04_22195, K7B04_13440; ascorbate PTS system EIIC component: ulaA (K7B04_02650), K7B04_22190, K7B04_13435.
2. L-Ascorbate 6-phosphate => 3-Dehydro-L-gulonate 6-phosphate. L-Ascorbate 6-phosphate + H2O <=> 3-Dehydro-L-gulonate 6-phosphate (R07677, EC 3.1.1.-). Catalysed by L-ascorbate 6-phosphate lactonase: ulaG (K7B04_02655).
3. 3-Dehydro-L-gulonate 6-phosphate => L-Xylulose 5-phosphate. 3-Dehydro-L-gulonate 6-phosphate + H+ <=> L-Xylulose 5-phosphate + CO2 (R07125, EC 4.1.1.85). Catalysed by 3-dehydro-L-gulonate-6-phosphate decarboxylase: K7B04_02635.
4. L-Xylulose 5-phosphate => L-Ribulose 5-phosphate. L-Ribulose 5-phosphate <=> L-Xylulose 5-phosphate (R03244, EC 5.1.3.22). Catalysed by L-ribulose-5-phosphate 3-epimerase: K7B04_02630.
5. L-Ribulose 5-phosphate <=> D-Xylulose 5-phosphate (R05850, EC 5.1.3.4). Catalysed by L-ribulose-5-phosphate 4-epimerase: araD (K7B04_01150), K7B04_02625, K7B04_04180.

Further reactions
- UDP-glucose => UDP-glucuronate. UDP-glucose + H2O + 2 NAD+ <=> UDP-glucuronate + 2 NADH + 2 H+ (R00286, EC 1.1.1.22). Catalysed by UDPglucose 6-dehydrogenase: ugd (K7B04_20950).
- D-Glucarate <=> 5-Dehydro-4-deoxy-D-glucarate. D-Glucarate <=> 5-Dehydro-4-deoxy-D-glucarate + H2O (R02752, EC 4.2.1.40). Catalysed by glucarate dehydratase: gudD (K7B04_09910).
- 5-Dehydro-4-deoxy-D-glucarate <=> 2-Hydroxy-3-oxopropanoate + Pyruvate. 5-Dehydro-4-deoxy-D-glucarate <=> Pyruvate + 2-Hydroxy-3-oxopropanoate (R02754, EC 4.1.2.20). Catalysed by 2-dehydro-3-deoxyglucarate aldolase: garL (K7B04_08260).
- 2-Hydroxy-3-oxopropanoate + Pyruvate <=> 2-Dehydro-3-deoxy-D-glucarate (R03277, EC 4.1.2.20). Catalysed by 2-dehydro-3-deoxyglucarate aldolase: garL.
- D-Glucarate <=> 2-Dehydro-3-deoxy-D-glucarate. D-Glucarate <=> 2-Dehydro-3-deoxy-D-glucarate + H2O (R08056, EC 4.2.1.40). Catalysed by glucarate dehydratase: gudD.
- L-Galactonate => D-Tagaturonate. L-Galactonate + NAD+ <=> D-Tagaturonate + NADH + H+ (R12146, EC 1.1.1.414). Catalysed by L-galactonate 5-dehydrogenase: K7B04_01890.
- D-Galactarate <=> 5-Dehydro-4-deoxy-D-glucarate. D-Galactarate <=> 5-Dehydro-4-deoxy-D-glucarate + H2O (R05608, EC 4.2.1.42). Catalysed by galactarate dehydratase: garD (K7B04_08250).

Compounds on the reference map, across all species
Pyruvate; 2-Oxoglutarate; UDP-glucose; Ascorbate; GDP-mannose; myo-Inositol; UDP-glucuronate; D-Glucuronate; D-Arabinose; D-Xylulose 5-phosphate; L-Arabinose; D-Galacturonate; 2,5-Dioxopentanoate; L-Arabinonate; D-Tagaturonate; UDP-D-galacturonate; 3-Dehydro-L-gulonate; D-Arabinono-1,4-lactone; 5-Dehydro-4-deoxy-D-glucarate; 2-Dehydro-3-deoxy-L-arabinonate; L-Gulonate; D-Glucarate; D-Arabinonate; D-Galactarate; L-Gulono-1,4-lactone; Monodehydroascorbate; L-Ribulose 5-phosphate; L-Arabinono-1,4-lactone; L-Galactono-1,4-lactone; 2-Hydroxy-3-oxopropanoate; Threonate; L-Galactose; GDP-L-galactose; D-Glucuronolactone; beta-D-Glucuronoside; 3-Dehydro-L-threonate; L-xylo-Hexulonolactone; L-Xylulose 5-phosphate; 2-Dehydro-3-deoxy-D-xylonate; 2-Dehydro-3-deoxy-D-glucarate; 1-Phospho-alpha-D-galacturonate; (4R,5S)-4,5,6-Trihydroxy-2,3-dioxohexanoate; D-Glucuronate 1-phosphate; L-Xylonate; L-Lyxonate; Dehydroascorbate; Dehydro-D-arabinono-1,4-lactone; 3-Dehydro-L-gulonate 6-phosphate; L-Gulose; L-Gulose 1-phosphate; GDP-L-gulose; beta-L-Galactose 1-phosphate; L-Galactonate; L-Ascorbate 6-phosphate; D-Galactaro-1,5-lactone; D-Galactaro-1,4-lactone; L-Galactono-1,5-lactone

Modules complete in this genome
- Ascorbate degradation, ascorbate => D-xylulose-5P (M00550)

Related pathways
- Citrate cycle (TCA cycle); Pentose and glucuronate interconversions; Fructose and mannose metabolism; Amino sugar and nucleotide sugar metabolism; Glyoxylate and dicarboxylate metabolism
